1-deoxy-D-xylulose 5-phosphate biosynthesis in Sporofaciens musculi

Class: Metabolic intermediate biosynthesis. Proteins placed by automatic annotation (unreviewed entries).

Sub-pathway: 1-deoxy-D-xylulose 5-phosphate from D-glyceraldehyde 3-phosphate and pyruvate
Step 1 of 1: 1-deoxy-D-xylulose-5-phosphate synthase (EC 2.2.1.7). Genes: dxs (GN277_12415, A0A7X3SJ95)
  D-glyceraldehyde 3-phosphate + pyruvate + H(+) = 1-deoxy-D-xylulose 5-phosphate + CO2 [RHEA:12605]
